Coenzyme A biosynthesis in Chitinophaga silvisoli

Class: Cofactor biosynthesis. Proteins placed by automatic annotation (unreviewed entries).

Sub-pathway: CoA from (R)-pantothenate
Step 1 of 5: pantothenate kinase (EC 2.7.1.33). Genes: coaA (DXN04_03800, A0A3E1P902)
  (R)-pantothenate + ATP = (R)-4'-phosphopantothenate + ADP + H(+) [RHEA:16373]
Step 3 of 5: phosphopantothenoylcysteine decarboxylase (EC 4.1.1.36); phosphopantothenate--cysteine ligase (CTP) (EC 6.3.2.5). Genes: coaBC (DXN04_13480, A0A3E1P281)
  N-[(R)-4-phosphopantothenoyl]-L-cysteine + H(+) = (R)-4'-phosphopantetheine + CO2 [RHEA:16793]
  (R)-4'-phosphopantothenate + L-cysteine + CTP = N-[(R)-4-phosphopantothenoyl]-L-cysteine + CMP + diphosphate + H(+) [RHEA:19397]
Step 4 of 5: pantetheine-phosphate adenylyltransferase (EC 2.7.7.3). Genes: coaD (DXN04_23895, A0A3E1NXY3)
  (R)-4'-phosphopantetheine + ATP + H(+) = 3'-dephospho-CoA + diphosphate [RHEA:19801]
Step 5 of 5: dephospho-CoA kinase (EC 2.7.1.24). Genes: coaE (DXN04_23995, A0A3E1NY05)
  3'-dephospho-CoA + ATP = ADP + CoA + H(+) [RHEA:18245]
